Thymidylate biosynthesis in Jonesia denitrificans DSM 20603

Genome GCF_000024065.1 (Actinomycetota); 5 of 7 orthologous groups present.

- NrdD, Anaerobic ribonucleoside-triphosphate reductase (COG1328; EC 1.1.98.6): JDEN_RS11050 (WP_197713018.1, 601 aa)
  a ribonucleoside 5'-triphosphate + formate + H(+) = a 2'-deoxyribonucleoside 5'-triphosphate + CO2 + H2O
- Dcd, dCTP deaminase (COG0717; EC 3.5.4.13): JDEN_RS12245 (WP_041287942.1, 191 aa)
  dCTP + H2O + H(+) = dUTP + NH4(+)
- Dut, dUTP pyrophosphatase (dUTPase) (COG0756; EC 3.6.1.23): JDEN_RS07110 (WP_015771691.1, 158 aa)
  dUTP + H2O = dUMP + diphosphate + H(+)
- ThyA, Thymidylate synthase (COG0207; EC 2.1.1.45): JDEN_RS05165 (WP_015771314.1, 266 aa)
  dUMP + (6R)-5,10-methylene-5,6,7,8-tetrahydrofolate = 7,8-dihydrofolate + dTMP
- Tmk, Thymidylate kinase (COG0125; EC 2.7.4.9): JDEN_RS10985 (WP_015772459.1, 221 aa)
  dTMP + ATP = dTDP + ADP
Not found in this genome: Dut2 (COG4508), ThyX (COG1351)
